Mureine biosynthesis in Fuerstiella marisgermanici NH11

Genome GCF_001983935.1 (Planctomycetota); 9 of 11 orthologous groups present.

- MurA, UDP-N-acetylglucosamine enolpyruvyl transferase (COG0766; EC 2.5.1.7): Fuma_RS04775 (WP_077023136.1, 444 aa)
- MurB, UDP-N-acetylmuramate dehydrogenase (COG0812; 1.3.1.98): Fuma_RS01190 (WP_077022519.1, 293 aa)
- MurC, UDP-N-acetylmuramate-alanine ligase (COG0773; EC 6.3.2.8): Fuma_RS01185 (WP_077022518.1, 516 aa)
- MurD, UDP-N-acetylmuramoylalanine-D-glutamate ligase (COG0771; EC 6.3.2.9): Fuma_RS08045 (WP_077023667.1, 498 aa)
- MurE, UDP-N-acetylmuramyl tripeptide synthase (COG0769; EC 6.3.2.13): Fuma_RS04645 (WP_158520849.1, 505 aa)
- MurF, UDP-N-acetylmuramyl pentapeptide synthase (COG0770; EC 6.3.2.10): Fuma_RS04650 (WP_077023113.1, 486 aa)
- Rfe, UDP-N-acetylmuramyl pentapeptide phosphotransferase/UDP-N-acetylglucosamine-1-phosphate transferase (COG0472; EC 2.7.8.13): Fuma_RS13270 (WP_229360912.1, 406 aa), Fuma_RS27935 (WP_158521161.1, 517 aa), Fuma_RS32560 (WP_077027791.1, 369 aa)
- MurG, UDP-N-acetylglucosamine:LPS N-acetylglucosamine transferase (COG0707; EC 2.4.1.227): Fuma_RS04885 (WP_145943993.1, 380 aa)
- DdlA, D-alanine-D-alanine ligase (COG1181; EC 6.3.2.4): Fuma_RS05200 (WP_077023207.1, 341 aa), Fuma_RS16635 (WP_218922464.1, 307 aa)
Not found in this genome: MurI (COG0796), Alr (COG0787)
